# glycolysis > cytosolic branch > phosphoenolpyruvate carboxykinase (PEPCK);cell > motility > eukaryotes > central pair

Organism: Chlamydomonas reinhardtii
Source: MapMan bin assignment (MapMan 3, JGI v5.5)

glycolysis > cytosolic branch > phosphoenolpyruvate carboxykinase (PEPCK);cell > motility > eukaryotes > central pair > C1;signalling (1):
CHLRE_10g457700v5

Parent bin: glycolysis > cytosolic branch > phosphoenolpyruvate carboxykinase (PEPCK);cell > motility > eukaryotes
Child terms with annotated genes: glycolysis > cytosolic branch > phosphoenolpyruvate carboxykinase (PEPCK);cell > motility > eukaryotes > central pair > C1;signalling (1)
